Organism: Propionispira arboris. Proteins placed by automatic annotation (unreviewed entries).

Sub-pathway: L-histidine from 5-phospho-alpha-D-ribose 1-diphosphate
Step 1 of 9: ATP phosphoribosyltransferase (EC 2.4.2.17). Genes: hisG (SAMN05660742_10245, A0A1H6V485)
  1-(5-phospho-beta-D-ribosyl)-ATP + diphosphate = 5-phospho-alpha-D-ribose 1-diphosphate + ATP [RHEA:18473]
Step 3 of 9: phosphoribosyl-AMP cyclohydrolase (EC 3.5.4.19); phosphoribosyl-ATP diphosphatase (EC 3.6.1.31). Genes: hisI (SAMN05660742_10252, A0A1H6UX91)
  1-(5-phospho-beta-D-ribosyl)-5'-AMP + H2O = 1-(5-phospho-beta-D-ribosyl)-5-[(5-phospho-beta-D-ribosylamino)methylideneamino]imidazole-4-carboxamide [RHEA:20049]
  1-(5-phospho-beta-D-ribosyl)-ATP + H2O = 1-(5-phospho-beta-D-ribosyl)-5'-AMP + diphosphate + H(+) [RHEA:22828]
Step 4 of 9: 1-(5-phosphoribosyl)-5-[(5-phosphoribosylamino)methylideneamino]imidazole-4-carboxamide isomerase (EC 5.3.1.16). Genes: hisA (SAMN05660742_10250, A0A1H6V053)
  1-(5-phospho-beta-D-ribosyl)-5-[(5-phospho-beta-D-ribosylamino)methylideneamino]imidazole-4-carboxamide = 5-[(5-phospho-1-deoxy-D-ribulos-1-ylimino)methylamino]-1-(5-phospho-beta-D-ribosyl)imidazole-4-carboxamide [RHEA:15469]
Step 5 of 9: imidazole glycerol-phosphate synthase (EC 4.3.2.10). Genes: hisF (SAMN05660742_10251, A0A1H6V4M5)
  5-[(5-phospho-1-deoxy-D-ribulos-1-ylimino)methylamino]-1-(5-phospho-beta-D-ribosyl)imidazole-4-carboxamide + L-glutamine = D-erythro-1-(imidazol-4-yl)glycerol 3-phosphate + 5-amino-1-(5-phospho-beta-D-ribosyl)imidazole-4-carboxamide + L-glutamate + H(+) [RHEA:24793]
Step 5 of 9: imidazole glycerol-phosphate synthase (EC 4.3.2.10); glutaminase (EC 3.5.1.2). Genes: hisH (SAMN05660742_10249, A0A1H6UX22)
  5-[(5-phospho-1-deoxy-D-ribulos-1-ylimino)methylamino]-1-(5-phospho-beta-D-ribosyl)imidazole-4-carboxamide + L-glutamine = D-erythro-1-(imidazol-4-yl)glycerol 3-phosphate + 5-amino-1-(5-phospho-beta-D-ribosyl)imidazole-4-carboxamide + L-glutamate + H(+) [RHEA:24793]
  L-glutamine + H2O = L-glutamate + NH4(+) [RHEA:15889]
Step 6 of 9: imidazoleglycerol-phosphate dehydratase (EC 4.2.1.19). Genes: hisB (SAMN05660742_10248, A0A1H6USG0)
  D-erythro-1-(imidazol-4-yl)glycerol 3-phosphate = 3-(imidazol-4-yl)-2-oxopropyl phosphate + H2O [RHEA:11040]
Step 7 of 9: histidinol-phosphate transaminase (EC 2.6.1.9). Genes: hisC (SAMN05660742_10247, A0A1H6USE0)
  L-histidinol phosphate + 2-oxoglutarate = 3-(imidazol-4-yl)-2-oxopropyl phosphate + L-glutamate [RHEA:23744]
Step 8 of 9: histidinol-phosphatase (EC 3.1.3.15). Genes: SAMN05660742_10116 (A0A1H6TQ11), SAMN05660742_10773 (A0A1H6YY44)
  L-histidinol phosphate + H2O = L-histidinol + phosphate [RHEA:14465]
Step 9 of 9: histidinol dehydrogenase (EC 1.1.1.23). Genes: hisD (SAMN05660742_10246, A0A1H6USD8)
  L-histidinol + 2 NAD(+) + H2O = L-histidine + 2 NADH + 3 H(+) [RHEA:20641]

Not placed at a step:
Other members. Genes: hisZ (SAMN05660742_10242, A0A1H6UZI8)

Pathway: L-histidine biosynthesis (amino-acid biosynthesis) in Propionispira arboris.
